A pathway in Equus caballus.

Steps of the pathway:
- D-glucopyranose => D-glucopyranose 6-phosphate (catalysed by HK2)
- D-glucopyranose 6-phosphate => UDP-α-D-glucose (catalysed by PGM1; dashed line)
- D-glucopyranose 6-phosphate => α-D-glucose 6-phosphate (dashed line)
- UDP-α-D-glucose <=> UDP-α-D-galactose (catalysed by GALE)
- UDP-α-D-glucose => UDP-α-D-glucuronate (catalysed by UGDH)
- UDP-α-D-glucuronate => UDP-α-D-xylose (catalysed by UXS1)
- α-D-glucose 6-phosphate <=> β-D-fructofuranose 6-phosphate (catalysed by GPI)
- β-D-fructofuranose 6-phosphate <=> D-glucosamine 6-phosphate (catalysed by GFPT1)
- D-glucosamine 6-phosphate <=> D-galactosamine 6-phosphate
- D-glucosamine 6-phosphate <=> α-D-glucosamine 1-phosphate
- D-galactosamine 6-phosphate <=> α-D-galactosamine 1-phosphate
- α-D-galactosamine 1-phosphate => N-acetyl-α-D-galactosamine 1-phosphate
- N-acetyl-α-D-galactosamine 1-phosphate => UDP-N-acetyl-α-D-galactosamine
- α-D-glucosamine 1-phosphate => N-acetyl-α-D-glucosamine 6-phosphate
- N-acetyl-α-D-glucosamine 6-phosphate <=> N-acetyl-α-D-glucosamine 1-phosphate (catalysed by PGM3)
- N-acetyl-α-D-glucosamine 1-phosphate => UDP-N-acetyl-α-D-glucosamine
- UDP-N-acetyl-α-D-glucosamine => UDP-N-acetyl-α-D-galactosamine (catalysed by GALE)

Also drawn, without a connecting line: HK1; HK3; GCK

Gene products (11): UGDH, GALE, GPI, HK3, UXS1, GCK, HK2, PGM3, PGM1, HK1, GFPT1

Small molecules: UDP-α-D-glucose, UDP-α-D-galactose, β-D-fructofuranose 6-phosphate, N-acetyl-α-D-galactosamine 1-phosphate, α-D-galactosamine 1-phosphate, D-galactosamine 6-phosphate, D-glucosamine 6-phosphate, UDP-N-acetyl-α-D-galactosamine, UDP-N-acetyl-α-D-glucosamine, N-acetyl-α-D-glucosamine 1-phosphate, N-acetyl-α-D-glucosamine 6-phosphate, α-D-glucosamine 1-phosphate, α-D-glucose 6-phosphate, D-glucopyranose 6-phosphate, D-glucopyranose, UDP-α-D-xylose, UDP-α-D-glucuronate

Pathway name: UDP-derived sugars synthesis in fibroblasts
Equus caballus pathway, WikiPathways WP5394
This pathway was inferred from Homo sapiens pathway WP5394.gpml (WP5394_r134440) with a 91.0% conversion rate.
Classified as: nucleotide sugar metabolic pathway; classic metabolic pathway; fibroblast

One of the main roles of fibroblasts is the secretion of the extracellular matrix components such as glycosaminoglycans (GAGs). This pathway describes the synthesis of GAGs precursors - five UDP-derived sugars (UDP-α-D-galactose, UDP-α-D-glucuronate, UDP-α-D-xylose, UDP-N-acetyl-α-D-galactosamine, UDP-N-α-alpha-D-glucosamine). It takes place in the cytosol, where it starts with the conversion of D-glucopyranose to D-glucopyranose 6-phosphate, after which it can either proceed via a shorter or a longer path. The shorter leads to the synthesis of UDP-α-D-galactose, UDP-α-D-glucuronate and UDP-α-D-xylose, while the longer leads to the synthesis of UDP-N-acetyl-α-D-galactosamine and UDP-N-acetyl-α-D-glucosamine. Some of the enzymes are missing in the pathway and can be a subject for future research.
This pathway was created based on the pathway information from the MetaCyc database (see Bibliography).

References:
- Caspi R (2013) Pathway: UDP-α-D-galactose biosynthesis https://metacyc.org/META/NEW-IMAGE?type=PATHWAY&object=PWY-7344&ENZORG=TAX-9606.
- Caspi R et al. (2007) Pathway: UDP-N-acetyl-D-galactosamine biosynthesis II https://metacyc.org/META/NEW-IMAGE?type=PATHWAY&object=PWY-5514.
- Keseler I (2007) Pathway: UDP-N-acetyl-D-glucosamine biosynthesis I https://metacyc.org/META/NEW-IMAGE?type=PATHWAY&object=UDPNAGSYN-PWY.
- Caspi R et al. (2020) The MetaCyc database of metabolic pathways and enzymes - a 2019 update. Nucleic Acids Res. PMID 31586394
- Caspi R (2018) Pathway: UDP-N-acetyl-D-galactosamine biosynthesis III https://metacyc.org/META/NEW-IMAGE?type=PATHWAY&object=PWY-8013.
- Huang YF et al. (2021) Novel Insight Into Glycosaminoglycan Biosynthesis Based on Gene Expression Profiles. Front Cell Dev Biol. PMID 34552927
- Fulcher CA et al. (2007) Pathway: UDP-N-acetyl-D-glucosamine biosynthesis II https://metacyc.org/META/NEW-IMAGE?type=PATHWAY&object=UDPNACETYLGALSYN-PWY.
- Fulcher CA (2007) Pathway: UDP-N-acetyl-D-galactosamine biosynthesis I https://metacyc.org/META/NEW-IMAGE?type=PATHWAY&object=PWY-5512&ENZORG=TAX-9606.
- Tissier C (2005) Pathway: UDP-α-D-xylose biosynthesis https://metacyc.org/META/NEW-IMAGE?type=PATHWAY&object=PWY-4821&ENZORG=NIL.
- Caspi R (2013) Pathway: UDP-α-D-glucuronate biosynthesis (from UDP-glucose) https://metacyc.org/META/NEW-IMAGE?type=PATHWAY&object=PWY-7346.
- Casale J et al. (2023) Biochemistry, Glycosaminoglycans https://www.ncbi.nlm.nih.gov/books/NBK544295/#:~:text=The%20process%20of%20GAG%20biosynthesis,and%20UDP%2DN%2Dacetylgalactosamine..